# Tyrosine metabolism - Corynebacterium marinum
KEGG pathway cmq00350
Organism: Corynebacterium marinum (Prokaryotes > Bacteria > Actinomycetota > Corynebacterium)
The steps and any description are KEGG's general ones. This genome's genes are matched to them by orthology.
Class: Metabolism > Amino acid metabolism

[Reactions]
- L-Tyrosine <=> 3-(4-Hydroxyphenyl)pyruvate. L-Tyrosine + 2-Oxoglutarate <=> 3-(4-Hydroxyphenyl)pyruvate + L-Glutamate (R00734, EC 2.6.1.9). Catalysed by histidinol-phosphate aminotransferase: hisC (B840_08105), pat (B840_00880).
- 2,5-Dihydroxybenzoate => Maleylpyruvate. 2,5-Dihydroxybenzoate + Oxygen <=> Maleylpyruvate (R02656, EC 1.13.11.4). Catalysed by gentisate 1,2-dioxygenase: B840_03680.
- Maleylpyruvate <=> 3-Fumarylpyruvate (R03868, EC 5.2.1.4). Catalysed by maleylpyruvate isomerase: B840_03670.
- 3-Fumarylpyruvate => Pyruvate + Fumarate. 3-Fumarylpyruvate + H2O <=> Fumarate + Pyruvate (R01085, EC 3.7.1.5). Catalysed by acylpyruvate hydrolase: B840_03675.
- 4-Hydroxyphenylacetaldehyde => 4-Hydroxyphenylethanol. 4-Hydroxyphenylethanol + NAD+ <=> 4-Hydroxyphenylacetaldehyde + NADH + H+ (R04304, EC 1.1.1.90). Catalysed by aryl-alcohol dehydrogenase: B840_09640.
- Succinate semialdehyde => Succinate. Succinate semialdehyde + NAD+ + H2O <=> Succinate + NADH + H+ (R00713, EC 1.2.1.16). Catalysed by succinate-semialdehyde dehydrogenase / glutarate-semialdehyde dehydrogenase: gabD3 (B840_03580), gabD2 (B840_03310), gabD1 (B840_00430).
- Succinate semialdehyde => Succinate. Succinate semialdehyde + NADP+ + H2O <=> Succinate + NADPH + H+ (R00714, EC 1.2.1.16, 1.2.1.79). Catalysed by succinate-semialdehyde dehydrogenase / glutarate-semialdehyde dehydrogenase: gabD3, gabD2, gabD1.
- 3,4-Dihydroxyphenylethyleneglycol <=> 3,4-Dihydroxymandelaldehyde. 3,4-Dihydroxyphenylethyleneglycol + NAD+ <=> 3,4-Dihydroxymandelaldehyde + NADH + H+ (R04880, EC 1.1.1.1). Catalysed by alcohol dehydrogenase, propanol-preferring: B840_00440, adhA (B840_04155), adh (B840_10025), B840_09775.
